# Carbon fixation in photosynthetic organisms - 'Nostoc azollae' 0708
KEGG pathway naz00710
Organism: 'Nostoc azollae' 0708 (Prokaryotes > Bacteria > Cyanobacteriota > Trichormus)
Genes are placed on KEGG's reference pathway by orthology. The organism may not use every step.
Class: Metabolism > Energy metabolism

Reductive pentose phosphate cycle (Calvin cycle) (module M00165, complete in this genome)
Step 1: CO2 + D-Ribulose 1,5-bisphosphate => 3-Phospho-D-glycerate. D-Ribulose 1,5-bisphosphate + CO2 + H2O <=> 2 3-Phospho-D-glycerate (R00024, EC 4.1.1.39). Catalysed by ribulose-bisphosphate carboxylase large chain: Aazo_2153; ribulose-bisphosphate carboxylase small chain: Aazo_2151.
Step 2: 3-Phospho-D-glycerate => 3-Phospho-D-glyceroyl phosphate. ATP + 3-Phospho-D-glycerate <=> ADP + 3-Phospho-D-glyceroyl phosphate (R01512, EC 2.7.2.3). Catalysed by phosphoglycerate kinase: Aazo_4275.
Step 3: 3-Phospho-D-glyceroyl phosphate => D-Glyceraldehyde 3-phosphate. D-Glyceraldehyde 3-phosphate + Orthophosphate + NAD+ <=> 3-Phospho-D-glyceroyl phosphate + NADH + H+ (R01061, EC 1.2.1.59). Catalysed by glyceraldehyde-3-phosphate dehydrogenase (NAD(P)+) (phosphorylating): Aazo_0813. Alternatively: D-Glyceraldehyde 3-phosphate + Orthophosphate + NADP+ <=> 3-Phospho-D-glyceroyl phosphate + NADPH + H+ (R01063, EC 1.2.1.59). Catalysed by glyceraldehyde-3-phosphate dehydrogenase (NAD(P)+) (phosphorylating): Aazo_0813.
Step 4: D-Glyceraldehyde 3-phosphate <=> Glycerone phosphate (R01015, EC 5.3.1.1). Catalysed by triosephosphate isomerase (TIM): Aazo_1078.
Step 5: D-Glyceraldehyde 3-phosphate + Glycerone phosphate => D-Fructose 1,6-bisphosphate. D-Fructose 1,6-bisphosphate <=> Glycerone phosphate + D-Glyceraldehyde 3-phosphate (R01068, EC 4.1.2.13). Catalysed by fructose-bisphosphate aldolase, class II: Aazo_4602; fructose-bisphosphate aldolase, class I: Aazo_2437.
Step 6: D-Fructose 1,6-bisphosphate => D-Fructose 6-phosphate. D-Fructose 1,6-bisphosphate + H2O <=> D-Fructose 6-phosphate + Orthophosphate (R00762, EC 3.1.3.11). Catalysed by fructose-1,6-bisphosphatase I: Aazo_1089; fructose-1,6-bisphosphatase II / sedoheptulose-1,7-bisphosphatase: Aazo_2776.
Step 7: D-Fructose 6-phosphate + D-Glyceraldehyde 3-phosphate <=> D-Erythrose 4-phosphate + D-Xylulose 5-phosphate (R01067, EC 2.2.1.1). Catalysed by transketolase: Aazo_0419, Aazo_1635.
Step 8: D-Erythrose 4-phosphate + Glycerone phosphate => Sedoheptulose 1,7-bisphosphate. Sedoheptulose 1,7-bisphosphate <=> Glycerone phosphate + D-Erythrose 4-phosphate (R01829, EC 4.1.2.13). Catalysed by fructose-bisphosphate aldolase, class II: Aazo_4602; fructose-bisphosphate aldolase, class I: Aazo_2437.
Step 9: From the product of step 7: D-Erythrose 4-phosphate + D-Fructose 6-phosphate => Sedoheptulose 7-phosphate + D-Glyceraldehyde 3-phosphate. Reaction R08575. No gene is listed for this step.
Step 10: From the product of step 8: Sedoheptulose 1,7-bisphosphate => Sedoheptulose 7-phosphate. Sedoheptulose 1,7-bisphosphate + H2O <=> Sedoheptulose 7-phosphate + Orthophosphate (R01845, EC 3.1.3.11, 3.1.3.37). Catalysed by fructose-1,6-bisphosphatase II / sedoheptulose-1,7-bisphosphatase: Aazo_2776.
Step 11: Sedoheptulose 7-phosphate + D-Glyceraldehyde 3-phosphate <=> D-Ribose 5-phosphate + D-Xylulose 5-phosphate (R01641, EC 2.2.1.1). Catalysed by transketolase: Aazo_0419, Aazo_1635.
Step 12: D-Ribose 5-phosphate <=> D-Ribulose 5-phosphate (R01056, EC 5.3.1.6). Catalysed by ribose 5-phosphate isomerase A: Aazo_4401.
Step 13: From the product of step 11: D-Xylulose 5-phosphate => D-Ribulose 5-phosphate. D-Ribulose 5-phosphate <=> D-Xylulose 5-phosphate (R01529, EC 5.1.3.1). Catalysed by ribulose-phosphate 3-epimerase: Aazo_3229.
Step 14: D-Ribulose 5-phosphate => D-Ribulose 1,5-bisphosphate. ATP + D-Ribulose 5-phosphate <=> ADP + D-Ribulose 1,5-bisphosphate (R01523, EC 2.7.1.19). Catalysed by phosphoribulokinase: Aazo_0113, Aazo_4839.

Further reactions
  Phosphoenolpyruvate => Oxaloacetate. Orthophosphate + Oxaloacetate <=> H2O + Phosphoenolpyruvate + CO2 (R00345, EC 4.1.1.31). Catalysed by phosphoenolpyruvate carboxylase: Aazo_1696.

Compounds on the reference map, across all species
H2O; CO2; Pyruvate; Oxaloacetate; L-Alanine; L-Aspartate; Phosphoenolpyruvate; D-Fructose 6-phosphate; Glycerone phosphate; D-Ribose 5-phosphate; D-Glyceraldehyde 3-phosphate; (S)-Malate; 3-Phospho-D-glycerate; D-Ribulose 5-phosphate; D-Xylulose 5-phosphate; 3-Phospho-D-glyceroyl phosphate; D-Erythrose 4-phosphate; D-Fructose 1,6-bisphosphate; Sedoheptulose 1,7-bisphosphate; D-Ribulose 1,5-bisphosphate; Sedoheptulose 7-phosphate

Modules complete in this genome
  Reductive pentose phosphate cycle (Calvin cycle) (M00165)

Related pathways
  Glycolysis / Gluconeogenesis; Phenylalanine, tyrosine and tryptophan biosynthesis; Glyoxylate and dicarboxylate metabolism
